# Integrin signaling - Gavia stellata (red-throated loon)
KEGG pathway gste04518
Organism: Gavia stellata (red-throated loon) (Eukaryotes > Animals > Birds > other Neoaves)
Derived from the reference map by orthology, which does not show that the pathway is active here.
Only part of this genome's gene assignments is listed here.

Interactions and regulation (reference wiring, genes placed by orthology)
  LAMB4 group (LAMB4, LAMA1, LAMA5, LAMA4, LAMB1, LAMB3) activates ITGB1.
  FN1 activates ITGB1.
  FN1 activates the complex of ITGAV + ITGB1.
  COL1A2 group (COL1A2, COL4A6, COL4A2, COL4A5, COL4A3, COL6A1, COL6A2, COL6A3, COL9A1, COL9A3) activates the complex of ITGB1 + ITGA1.
  LAMB4 group activates the complex of ITGB1 + ITGA1.
  COL1A2 group activates the complex of ITGA2 + ITGB1.
  LAMB4 group activates the complex of ITGA2 + ITGB1.
  CHAD activates the complex of ITGA2 + ITGB1.
  RELN activates ITGB1.
  THBS4 group (THBS4, THBS2, COMP, THBS1) activates ITGB1.
  LAMB4 group activates the complex of ITGB1 + ITGA6.
  SPP1 activates ITGB1.
  TNC activates ITGB1.
  MADCAM1 activates the complex of ITGB1 + ITGA4.
  C3 activates ITGB2.
  FGA/FGB/FGG activates ITGB2.
  FN1 activates the complex of ITGA8 + ITGB1.
  TNC activates the complex of ITGA8 + ITGB1.
  FBN1 activates ITGB1.
  SPP1 activates ITGB1.
  THBS4 group activates ITGB1.
  SPP1 activates the complex of ITGAV + ITGB1.
  FN1 activates the complex of ITGAV + ITGB3.
  VWF activates the complex of ITGAV + ITGB3.
  SPP1 activates the complex of ITGAV + ITGB3.
  COL1A2 group activates ITGB1.
  COL1A2 group activates ITGB1.
  LAMB4 group activates ITGB1.
  LAMB4 group activates the complex of ITGA6 + ITGB4.
  FN1 activates ITGA4.
  FN1 activates the complex of ITGB1 + ITGA4.
  SPP1 activates the complex of ITGB1 + ITGA4.
  THBS4 group activates the complex of ITGB1 + ITGA4.
  MADCAM1 activates ITGA4.
  C3 activates ITGB2.
  FGA/FGB/FGG activates ITGB2.
  FGA/FGB/FGG activates ITGB2.
  The complex of NPNT + FREM1 + FRAS1 activates the complex of ITGA8 + ITGB1.
  FN1 activates ITGB3.
  VWF activates ITGB3.
  THBS4 group activates ITGB3.
  FGA/FGB/FGG activates ITGB3.
  THBS4 group activates the complex of ITGAV + ITGB3.
  SPP1 activates the complex of ITGAV + ITGB5.
  FGA/FGB/FGG activates the complex of ITGAV + ITGB3.
  SPP1 activates ITGA4.
  FN1 activates ITGB2.
  FN1 activates the complex of ITGB6 + ITGAV.
  TNC activates the complex of ITGB6 + ITGAV.
  FN1 activates the complex of ITGB8 + ITGAV.
  CHAD group (CHAD, COL1A2, COL4A6, COL4A2, COL4A5, COL4A3, COL6A1, COL6A2, COL6A3, COL9A1, COL9A3, THBS4, THBS2, COMP, FREM1, FBN1, FGA, FGB, FGG, LAMB4, FN1, NPNT, LAMA1, TNC, LAMA5, LAMA4, LAMB1, LAMB3, RELN, SPP1, THBS1, C3, VWF, FRAS1, MADCAM1) activates the complex of ITGB1 group (ITGB1, ITGB2, ITGB3, ITGB4, ITGB5, ITGB6, ITGB8) + ITGA6 group (ITGA6, ITGA1, ITGA2, ITGA4, ITGAE, ITGAV, ITGA8).
  The complex of ITGB1 group + ITGA6 group activates FLNB, TLN2/TLN1, VCL, PXN, ACTN1, FERMT2/FERMT1 and the complex of PARVG/PARVA/PARVB + LIMS1/LIMS2 + ILK.
  PXN activates ACTG1/ACTB.
  VCL activates ACTG1/ACTB.
  TLN2/TLN1 activates ACTG1/ACTB.
  FLNB activates ACTG1/ACTB.
  The complex of PARVG/PARVA/PARVB + LIMS1/LIMS2 + ILK activates ACTG1/ACTB and ARHGEF6.
  ARHGEF6 activates RAC1/RAC2/RAC3 and CDC42.
  CDC42 indirectly activates ACTG1/ACTB.
  RAC1/RAC2/RAC3 indirectly activates ACTG1/ACTB.
  ACTN1 activates ACTG1/ACTB.
  ILK inhibits GSK3B by phosphorylation.
  ILK activates AKT3/AKT1/AKT2 by phosphorylation.
  AKT3/AKT1/AKT2 activates MTOR by phosphorylation.
  GSK3B inhibits CTNNB1 by phosphorylation.
  CTNNB1 indirectly activates CCND1/CCND2/CCND3.
  EGF group (EGF, VEGFC, VEGFD, HGF, IGF1, PDGFA, PDGFB, PGF, PDGFC, VEGFA, 104256042 [IGF1]) activates EGFR group (EGFR, FLT1, FLT4, IGF1R, KDR, MET, PDGFRA, PDGFRB, 104257880 [FLT1]).
  EGFR group binds NCK2.
  NCK2 binds LIMS1/LIMS2.
  PIK3R1 group (PIK3R1, PIK3R3, PIK3R2, PIK3CD, PIK3CB, PIK3CA) indirectly activates AKT3/AKT1/AKT2.

Genes
  PIK3CD (104258937): LOW QUALITY PROTEIN: phosphatidylinositol 4,5-bisphosphate 3-kinase catalytic subunit delta isoform [K00922; EC 2.7.1.153]
  PIK3CB (104260572): phosphatidylinositol 4,5-bisphosphate 3-kinase catalytic subunit beta isoform isoform X1 [K00922; EC 2.7.1.153]
  PIK3CA (104261063): LOW QUALITY PROTEIN: phosphatidylinositol 4,5-bisphosphate 3-kinase catalytic subunit alpha isoform [K00922; EC 2.7.1.153]
  CTNNB1 (104259786): catenin beta 1 [K02105]
  PIK3R1 (104257515): phosphatidylinositol 3-kinase regulatory subunit alpha isoform X1 [K02649]
  PIK3R3 (104259647): LOW QUALITY PROTEIN: phosphatidylinositol 3-kinase regulatory subunit gamma [K02649]
  PIK3R2 (104262659): phosphatidylinositol 3-kinase regulatory subunit beta-like [K02649]
  GSK3B (104263022): glycogen synthase kinase-3 beta [K03083; EC 2.7.11.26]
  VWF (104253915): von Willebrand factor [K03900]
  FGA (104260180): LOW QUALITY PROTEIN: fibrinogen alpha chain [K03903]
  FGB (104260181): fibrinogen beta chain [K03904]
  FGG (104260182): fibrinogen gamma chain [K03905]
  C3 (104264677): LOW QUALITY PROTEIN: complement C3 [K03990]
  EGF (104254810): epidermal growth factor [K04357]
  PDGFA (104251875): platelet-derived growth factor subunit A [K04359]
  EGFR (104254604): epidermal growth factor receptor [K04361; EC 2.7.10.1]
  PDGFRA (104264045): platelet-derived growth factor receptor alpha [K04363; EC 2.7.10.1]
  RAC1 (104252813): ras-related C3 botulinum toxin substrate 1 [K04392]
  CDC42 (104264245): cell division control protein 42 homolog isoform X1 [K04393]
  AKT3 (104251128): RAC-gamma serine/threonine-protein kinase [K04456; EC 2.7.11.1]
  AKT1 (104253346): RAC-alpha serine/threonine-protein kinase [K04456; EC 2.7.11.1]
  AKT2 (104263412): RAC-beta serine/threonine-protein kinase [K04456; EC 2.7.11.1]
  CCND1 (104260603): G1/S-specific cyclin-D1 [K04503]
  THBS4 (104253321): LOW QUALITY PROTEIN: thrombospondin-4-like [K04659]
  THBS2 (104255486): thrombospondin-2 [K04659]
  COMP (104256751): cartilage oligomeric matrix protein [K04659]
  IGF1R (104263004): insulin-like growth factor 1 receptor [K05087; EC 2.7.10.1]
  PDGFRB (104258673): platelet-derived growth factor receptor beta [K05089; EC 2.7.10.1]
  FLT1 (104257859): LOW QUALITY PROTEIN: vascular endothelial growth factor receptor 1-like [K05096; EC 2.7.10.1]
  104257880: vascular endothelial growth factor receptor kdr-like [K05096; EC 2.7.10.1]
  FLT4 (104261003): vascular endothelial growth factor receptor 3 isoform X1 [K05097; EC 2.7.10.1]
  KDR (104264715): vascular endothelial growth factor receptor 2 [K05098; EC 2.7.10.1]
  MET (104261715): hepatocyte growth factor receptor [K05099; EC 2.7.10.1]
  VEGFA (104264271): vascular endothelial growth factor A [K05448]
  VEGFC (104251876): vascular endothelial growth factor C/D [K05449]
  VEGFD (104263244): vascular endothelial growth factor C/D [K05449]
  PDGFC (104254515): platelet derived growth factor C/D [K05450]
  104256042: insulin-like growth factor I [K05459]
  IGF1 (104258565): LOW QUALITY PROTEIN: insulin-like growth factor I [K05459]
  HGF (104250295): hepatocyte growth factor [K05460]
  LAMB1 (104260612): laminin, beta 1 [K05636]
  LAMA1 (104258521): laminin, alpha 1/2 [K05637]
  ACTG1 (104256358): actin, cytoplasmic 2-like [K05692]
  ACTB (104259915): actin, cytoplasmic 2 isoform X1 [K05692]
  ACTN1 (104254149): alpha-actinin-1 [K05699]
  VCL (104258903): vinculin [K05700]
  FN1 (104260347): LOW QUALITY PROTEIN: fibronectin [K05717]
  ITGB1 (104258674): integrin beta-1 [K05719]
  ARHGEF6 (104262004): Rho guanine nucleotide exchange factor 6 [K05729]
  PXN (104253716): paxillin [K05760]
  COL1A2 (104250789): collagen type I alpha [K06236]
  COL4A6 (104253324): collagen alpha-4(IV) chain [K06237]
  COL4A2 (104253973): LOW QUALITY PROTEIN: collagen alpha-2(IV) chain-like [K06237]
  COL4A5 (104260228): LOW QUALITY PROTEIN: collagen alpha-5(IV) chain-like [K06237]
  COL4A3 (104263373): collagen alpha-3(IV) chain-like [K06237]
  COL6A1 (104257093): LOW QUALITY PROTEIN: collagen alpha-1(VI) chain [K06238]
  COL6A2 (104260810): collagen alpha-2(VI) chain [K06238]
  COL6A3 (104262068): collagen alpha-3(VI) chain [K06238]
  LAMA5 (104258469): laminin, alpha 3/5 [K06240]
  LAMA4 (104259316): laminin, alpha 4 [K06241]
  LAMB3 (104260718): laminin, beta 3 [K06244]
  LAMB4 (104254660): laminin, beta 4 [K06245]
  CHAD (104260812): chondroadherin [K06248]
  RELN (104255922): reelin [K06249; EC 3.4.21.-]
  SPP1 (104251690): secreted phosphoprotein 1 [K06250]
  TNC (104256625): LOW QUALITY PROTEIN: tenascin-like [K06252]
  TLN2 (104258103): LOW QUALITY PROTEIN: talin-2-like [K06271]
  TLN1 (104264623): LOW QUALITY PROTEIN: talin-1-like [K06271]
  ILK (104256784): integrin-linked protein kinase [K06272; EC 2.7.11.1]
  PARVG (104250311): gamma-parvin [K06275]
  PARVA (104251620): alpha-parvin [K06275]
  PARVB (104254842): beta-parvin isoform X1 [K06275]
  ITGB2 (104253531): integrin beta-2 [K06464]
  ITGA1 (104250899): integrin alpha-1-like [K06480]
  ITGA2 (104262900): integrin alpha-2 [K06481]
  ITGA4 (104250744): LOW QUALITY PROTEIN: integrin alpha-4-like [K06483]
  ITGA6 (104251448): integrin alpha-6 [K06485]
  ITGAV (104258876): integrin alpha-V [K06487]
  ITGB3 (104258643): LOW QUALITY PROTEIN: integrin beta-3 [K06493]
  ITGAE (104257998): integrin alpha E [K06524]
  ITGB4 (104258313): LOW QUALITY PROTEIN: integrin beta-4-like [K06525]
  ITGA8 (104258557): integrin alpha 8 [K06584]
  ITGB5 (104262518): integrin beta 5 [K06588]
  ITGB6 (104262337): integrin beta-6 [K06589]
  ITGB8 (104251673): integrin beta-8 [K06591]
  MADCAM1 (104264135): mucosal vascular addressin cell adhesion molecule 1 [K06779]
  NPNT (104260956): nephronectin [K06824]
  FBN1 (104258953): fibrillin 1 [K06825]
  MTOR (104256593): LOW QUALITY PROTEIN: serine/threonine-protein kinase mTOR [K07203; EC 2.7.11.1]
  RAC2 (104252532): Ras-related C3 botulinum toxin substrate 2 [K07860]
  RAC3 (104252477): Ras-related C3 botulinum toxin substrate 3 [K07861]
  COL9A1 (104257714): collagen type IX alpha [K08131]
  COL9A3 (104260381): collagen type IX alpha [K08131]
  CCND2 (104259895): G1/S-specific cyclin-D2 [K10151]
  CCND3 (104258073): G1/S-specific cyclin-D3 [K10152]
  THBS1 (104258978): thrombospondin 1 [K16857]
  PGF (104261928): placenta growth factor [K16859]
  FERMT1 (104264811): fermitin family homolog 1 isoform X1 [K17082]
  FERMT2 (104255554): kindlin 2 [K17083]
  PDGFB (104253901): platelet-derived growth factor subunit B [K17386]
  NCK2 (104256596): NCK adaptor protein 2 [K19862]
  LIMS1 (104251481): LIM and senescent cell antigen-like-containing domain protein 1/2 [K23354]
  LIMS2 (104258740): LIM and senescent cell antigen-like-containing domain protein 1/2 [K23354]
  FRAS1 (104257781): extracelluar matrix protein FRAS1 [K23379]
  FREM1 (104264325): FRAS1-related extracelluar matrix protein 1/2 [K23380]
  FLNB (104260706): filamin-B [K27392]
